Pathway: Folate transport and metabolism - Ruminiclostridium papyrosolvens
KEGG pathway rpay04981
Organism: Ruminiclostridium papyrosolvens (Prokaryotes > Bacteria > Clostridia > Ruminiclostridium)
The steps and any description are KEGG's general ones. This genome's genes are matched to them by orthology.
Class: Organismal Systems > Digestive system

Genes:
  P0092_14420: 5-formyltetrahydrofolate cyclo-ligase [K01934; EC 6.3.3.2]
  P0092_05705: dihydrofolate reductase [K00287; EC 1.5.1.3]
  P0092_11770: serine hydroxymethyltransferase [K00600; EC 2.1.2.1]
  P0092_05700: thymidylate synthase [K00560; EC 2.1.1.45]
  P0092_04350: dihydropteroate synthase [K00548; EC 2.1.1.13]
  P0092_06015: homocysteine S-methyltransferase family protein [K00548; EC 2.1.1.13]
